# TNFRSF11A
Organism: Homo sapiens
Evidence: text mining, prediction, high-throughput screens or automatic expansion of pathway diagrams; not curated as such by hand
Identifier: Q9Y6Q6
Protein name: Tumor necrosis factor receptor superfamily member 11A

Text-mined or predicted regulation:
TP53 (Cellular tumor antigen p53) induces transcription of TNFRSF11A [ExTRI; PMID 12080472, 20935676, 24076372, 8615026, 9037031, 9671769]
AHR (Aryl hydrocarbon receptor) induces transcription of TNFRSF11A [ExTRI; PMID 15123621, 18524851, 8168101]
ESR1 (Estrogen receptor) induces transcription of TNFRSF11A [ExTRI, PAZAR, DoRothEA confidence D; PMID 10446910, 12697671, 24507928]
NFKB1 complex induces transcription of TNFRSF11A [ExTRI; PMID 11500034, 17239241, 19088195]
NFKB1+NFKB2 complex induces transcription of TNFRSF11A [ExTRI; PMID 11500034, 17239241, 19088195]
NFKB1+REL complex induces transcription of TNFRSF11A [ExTRI; PMID 11500034, 17239241, 19088195]
NFKB1+RELA complex induces transcription of TNFRSF11A [ExTRI; PMID 11500034, 17239241, 19088195]
NFKB1+RELB complex induces transcription of TNFRSF11A [ExTRI; PMID 11500034, 17239241, 19088195]
NFKB2 complex induces transcription of TNFRSF11A [ExTRI; PMID 11500034, 17239241, 19088195]
NFKB2+REL complex induces transcription of TNFRSF11A [ExTRI; PMID 11500034, 17239241, 19088195]
NFKB2+RELA complex induces transcription of TNFRSF11A [ExTRI; PMID 11500034, 17239241, 19088195]
NFKB2+RELB complex induces transcription of TNFRSF11A [ExTRI; PMID 11500034, 17239241, 19088195]
REL complex induces transcription of TNFRSF11A [ExTRI; PMID 11500034, 17239241, 19088195]
RELA complex induces transcription of TNFRSF11A [ExTRI; PMID 11500034, 17239241, 19088195]
RELA+RELB complex induces transcription of TNFRSF11A [ExTRI; PMID 11500034, 17239241, 19088195]
RELB complex induces transcription of TNFRSF11A [ExTRI; PMID 11500034, 17239241, 19088195]
REL+RELA complex induces transcription of TNFRSF11A [ExTRI; PMID 11500034, 17239241, 19088195]
REL+RELB complex induces transcription of TNFRSF11A [ExTRI; PMID 11500034, 17239241, 19088195]
ATF2 (Cyclic AMP-dependent transcription factor ATF-2) induces transcription of TNFRSF11A [ExTRI; PMID 10327051, 8382609]
ATF4 (Cyclic AMP-dependent transcription factor ATF-4) induces transcription of TNFRSF11A [ExTRI, GEREDB; PMID 20628199, 24005670]
JUN (Transcription factor Jun) induces transcription of TNFRSF11A [ExTRI; PMID 10327051, 15238218]
MITF (Microphthalmia-associated transcription factor) induces transcription of TNFRSF11A [ExTRI, GEREDB; PMID 17164294, 18759249]
NFKB1 (Nuclear factor NF-kappa-B p105 subunit) induces transcription of TNFRSF11A [ExTRI, ReMap, DoRothEA confidence D; PMID 12471036, 14662860]
BCL6 (B-cell lymphoma 6 protein) induces transcription of TNFRSF11A [ExTRI; PMID 22893614]
CEBPB (CCAAT/enhancer-binding protein beta) induces transcription of TNFRSF11A [ExTRI; PMID 1309887]
DLX4 (Homeobox protein DLX-4) induces transcription of TNFRSF11A [ExTRI; PMID 11373277]
FOSB+JUN complex induces transcription of TNFRSF11A [ExTRI; PMID 17164294]
FOSB+JUNB complex induces transcription of TNFRSF11A [ExTRI; PMID 17164294]
FOSB+JUND complex induces transcription of TNFRSF11A [ExTRI; PMID 17164294]
FOSL1+JUN complex induces transcription of TNFRSF11A [ExTRI; PMID 17164294]
FOSL1+JUNB complex induces transcription of TNFRSF11A [ExTRI; PMID 17164294]
FOSL1+JUND complex induces transcription of TNFRSF11A [ExTRI; PMID 17164294]
FOSL2+JUN complex induces transcription of TNFRSF11A [ExTRI; PMID 17164294]
FOSL2+JUNB complex induces transcription of TNFRSF11A [ExTRI; PMID 17164294]
FOSL2+JUND complex induces transcription of TNFRSF11A [ExTRI; PMID 17164294]
FOS+JUN complex induces transcription of TNFRSF11A [ExTRI; PMID 17164294]
FOS+JUNB complex induces transcription of TNFRSF11A [ExTRI; PMID 17164294]
FOS+JUND complex induces transcription of TNFRSF11A [ExTRI; PMID 17164294]
GRHL3 (Grainyhead-like protein 3 homolog) induces transcription of TNFRSF11A [ExTRI; PMID 11373277]
IRF3 (Interferon regulatory factor 3) induces transcription of TNFRSF11A [ExTRI; PMID 9707562]
JUN complex induces transcription of TNFRSF11A [ExTRI; PMID 17164294]
JUNB complex induces transcription of TNFRSF11A [ExTRI; PMID 17164294]
JUNB+JUND complex induces transcription of TNFRSF11A [ExTRI; PMID 17164294]
JUND complex induces transcription of TNFRSF11A [ExTRI; PMID 17164294]
JUN+JUNB complex induces transcription of TNFRSF11A [ExTRI; PMID 17164294]
JUN+JUND complex induces transcription of TNFRSF11A [ExTRI; PMID 17164294]
KAT5 (Histone acetyltransferase KAT5) induces transcription of TNFRSF11A [ExTRI; PMID 22159227]
KLF12 (Krueppel-like factor 12) induces transcription of TNFRSF11A [ExTRI; PMID 11373277]
MYOG (Myogenin) induces transcription of TNFRSF11A [ExTRI; PMID 8393137]
NFATC1 (Nuclear factor of activated T-cells, cytoplasmic 1) induces transcription of TNFRSF11A [ExTRI; PMID 22893614]
NR3C1 (Glucocorticoid receptor) induces transcription of TNFRSF11A [GEREDB; PMID 16614077]
NRF1 (Nuclear respiratory factor 1) induces transcription of TNFRSF11A [ExTRI; PMID 10634932]
PAX8 (Paired box protein Pax-8) induces transcription of TNFRSF11A [ExTRI; PMID 21602887]
RELA (Transcription factor p65) induces transcription of TNFRSF11A [ExTRI; PMID 7507507]
SP1 (Transcription factor Sp1) induces transcription of TNFRSF11A [ExTRI; PMID 10446910]
SSRP1 (FACT complex subunit SSRP1) induces transcription of TNFRSF11A [ExTRI; PMID 16516150]
STAT5A (Signal transducer and activator of transcription 5A) induces transcription of TNFRSF11A [ExTRI; PMID 9773981]
TBP (TATA-box-binding protein) induces transcription of TNFRSF11A [ExTRI; PMID 9407004]
TFAP2A (Transcription factor AP-2-alpha) induces transcription of TNFRSF11A [ExTRI; PMID 11373277]
TFDP1 (Transcription factor Dp-1) induces transcription of TNFRSF11A [ExTRI; PMID 7958925]
TP73 (Tumor protein p73) induces transcription of TNFRSF11A [ExTRI; PMID 11172610]
Transcription factors without a cited paper, each regulates transcription of TNFRSF11A: CBX2, KMT2A, PCGF2 [ReMap, DoRothEA confidence D]; CEBPA, CTCF, E2F4, FOS, GATA2, HNF4A, STAT1, TAL1, TFAP2C [PAZAR, DoRothEA confidence D]; FOXA1 [ARACNe-GTEx, PAZAR, DoRothEA confidence D]